Glycerophospholipid metabolism in Roseivivax isoporae LMG 25204
Subsystem of EMBL GEMs Roseivivax isoporae LMG 25204, a genome-scale metabolic model of Roseivivax isoporae LMG 25204. It holds 128 reactions and 19 genes.
The model file names no subsystems; reactions are grouped by the subsystem or pathway that their identifiers have in BiGG, VMH, KEGG or MetaCyc, so a group may be only a fragment of its pathway.

1. Acyl-(acyl carrier protein):phosphate acyltransferase (C12:0) (ACPPAT120)
   Dodecanoyl-ACP (n-C12:0ACP) + H+ + Phosphate -> Acyl carrier protein + Dodecanoly-phosphate (n-C12:0)  (cytosol)
   Genes: WP_043765615.1 or (WP_043765615.1 and WP_043765677.1)

2. Acyl-phosphate:glycerol-3-phosphate acyltransferase (C12:0) (APG3PAT120)
   Dodecanoly-phosphate (n-C12:0) + Glycerol 3-phosphate -> 1-dodecanoyl-sn-glycerol 3-phosphate + H+ + Phosphate  (cytosol)
   Genes: WP_043773504.1

3. 1-tetradecanoyl-sn-glycerol 3-phosphate O-acyltransferase (n-C12:0) (AGPAT120), EC 2.3.1.51
   1-dodecanoyl-sn-glycerol 3-phosphate + Dodecanoyl-ACP (n-C12:0ACP) -> Acyl carrier protein + 1,2-didodecanoyl-sn-glycerol 3-phosphate  (cytosol)

4. CDP-diacylglycerol synthetase (n-C12:0) (DASYN120), EC 2.7.7.41
   CTP + H+ + 1,2-didodecanoyl-sn-glycerol 3-phosphate -> CDP-1,2-didodecanoylglycerol + Diphosphate  (cytosol)
   Genes: WP_043765807.1

5. Phosphatidylglycerol synthase (n-C12:0) (PGSA120), EC 2.7.8.5
   CDP-1,2-didodecanoylglycerol + Glycerol 3-phosphate -> CMP + H+ + Phosphatidylglycerophosphate (didodecanoyl, n-C12:0)  (cytosol)
   Genes: WP_043774568.1

6. Phosphatidylglycerol phosphate phosphatase (n-C14:0) (PGPP120), EC 3.1.3.27
   H2O + Phosphatidylglycerophosphate (didodecanoyl, n-C12:0) -> Phosphatidylglycerol (didodecanoyl, n-C12:0) + Phosphate  (cytosol)
   Genes: WP_043774052.1

7. Phosphatidylserine syntase (n-C12:0) (PSSA120), EC 2.7.8.8
   CDP-1,2-didodecanoylglycerol + L-Serine -> CMP + H+ + Phosphatidylserine (didodecanoyl, n-C12:0)  (cytosol)
   Genes: WP_084615234.1

8. Phosphatidylserine decarboxylase (n-C12:0) (PSD120), EC 4.1.1.65
   H+ + Phosphatidylserine (didodecanoyl, n-C12:0) -> CO2 + Phosphatidylethanolamine (didodecanoyl, n-C12:0)  (cytosol)

9. Acylphosphatase (C12:0) (APH120)
   Dodecanoly-phosphate (n-C12:0) + H2O -> Dodecanoate (n-C12:0) + 2 H+ + Phosphate  (cytosol)
   Genes: WP_043774171.1

10. Acyl-(acyl carrier protein):phosphate acyltransferase (C14:0) (ACPPAT140)
   H+ + Myristoyl-ACP (n-C14:0ACP) + Phosphate -> Acyl carrier protein + Tetradecanoyl-phosphate (n-C14:0)  (cytosol)
   Genes: WP_043765615.1 or (WP_043765615.1 and WP_043765677.1)

11. Acyl-phosphate:glycerol-3-phosphate acyltransferase (C14:0) (APG3PAT140)
   Glycerol 3-phosphate + Tetradecanoyl-phosphate (n-C14:0) -> 1-tetradecanoyl-sn-glycerol 3-phosphate + H+ + Phosphate  (cytosol)
   Genes: WP_043773504.1

12. 1-tetradecanoyl-sn-glycerol 3-phosphate O-acyltransferase (n-C14:0) (AGPAT140), EC 2.3.1.51
   1-tetradecanoyl-sn-glycerol 3-phosphate + Myristoyl-ACP (n-C14:0ACP) -> Acyl carrier protein + 1,2-ditetradecanoyl-sn-glycerol 3-phosphate  (cytosol)

13. CDP-diacylglycerol synthetase (n-C14:0) (DASYN140), EC 2.7.7.41
   CTP + H+ + 1,2-ditetradecanoyl-sn-glycerol 3-phosphate -> CDP-1,2-ditetradecanoylglycerol + Diphosphate  (cytosol)
   Genes: WP_043765807.1

14. Phosphatidylglycerol synthase (n-C14:0) (PGSA140)
   CDP-1,2-ditetradecanoylglycerol + Glycerol 3-phosphate -> CMP + H+ + Phosphatidylglycerophosphate (ditetradecanoyl, n-C14:0)  (cytosol)
   Genes: WP_043774568.1

15. Phosphatidylglycerol phosphate phosphatase (n-C14:0) (PGPP140)
   H2O + Phosphatidylglycerophosphate (ditetradecanoyl, n-C14:0) -> Phosphatidylglycerol (ditetradecanoyl, n-C14:0) + Phosphate  (cytosol)
   Genes: WP_043774052.1

16. Phosphatidylserine syntase (n-C14:0) (PSSA140)
   CDP-1,2-ditetradecanoylglycerol + L-Serine -> CMP + H+ + Phosphatidylserine (ditetradecanoyl, n-C14:0)  (cytosol)
   Genes: WP_084615234.1

17. Phosphatidylserine decarboxylase (n-C14:0) (PSD140)
   H+ + Phosphatidylserine (ditetradecanoyl, n-C14:0) -> CO2 + Phosphatidylethanolamine (ditetradecanoyl, n-C14:0)  (cytosol)

18. Acylphosphatase (C14:0) (APH140)
   H2O + Tetradecanoyl-phosphate (n-C14:0) -> 2 H+ + Phosphate + Tetradecanoate (n-C14:0)  (cytosol)
   Genes: WP_043774171.1

19. Acyl-(acyl carrier protein):phosphate acyltransferase (C14:1) (ACPPAT141)
   H+ + Phosphate + Cis-tetradec-7-enoyl-[acyl-carrier protein] (n-C14:1) -> Acyl carrier protein + Tetradecanoyl-phosphate (n-C14:1)  (cytosol)
   Genes: WP_043765615.1 or (WP_043765615.1 and WP_043765677.1)

20. Acyl-phosphate:glycerol-3-phosphate acyltransferase (C14:1) (APG3PAT141)
   Glycerol 3-phosphate + Tetradecanoyl-phosphate (n-C14:1) -> 1-tetradec-7-enoyl-sn-glycerol 3-phosphate + H+ + Phosphate  (cytosol)
   Genes: WP_043773504.1

21. 1-tetradec-7-enoyl-sn-glycerol 3-phosphate O-acyltransferase (n-C14:1) (AGPAT141), EC 2.3.1.51
   1-tetradec-7-enoyl-sn-glycerol 3-phosphate + Cis-tetradec-7-enoyl-[acyl-carrier protein] (n-C14:1) -> Acyl carrier protein + 1,2-ditetradec-7-enoyl-sn-glycerol 3-phosphate  (cytosol)

22. CDP-diacylglycerol synthetase (n-C14:1) (DASYN141), EC 2.7.7.41
   CTP + H+ + 1,2-ditetradec-7-enoyl-sn-glycerol 3-phosphate -> CDP-1,2-ditetradec-7-enoylglycerol + Diphosphate  (cytosol)
   Genes: WP_043765807.1

23. Phosphatidylglycerol synthase (n-C14:1) (PGSA141)
   CDP-1,2-ditetradec-7-enoylglycerol + Glycerol 3-phosphate -> CMP + H+ + Phosphatidylglycerophosphate (ditetradec-7-enoyl, n-C14:1)  (cytosol)
   Genes: WP_043774568.1

24. Phosphatidylglycerol phosphate phosphatase (n-C14:1) (PGPP141)
   H2O + Phosphatidylglycerophosphate (ditetradec-7-enoyl, n-C14:1) -> Phosphatidylglycerol (ditetradec-7-enoyl, n-C14:1) + Phosphate  (cytosol)
   Genes: WP_043774052.1

25. Acylphosphatase (C14:1) (APH141)
   H2O + Tetradecanoyl-phosphate (n-C14:1) -> 2 H+ + Phosphate + Tetradecenoate (n-C14:1)  (cytosol)
   Genes: WP_043774171.1

26. 2-acyl-glycerophospho-ethanolamine acyltransferase (n-C14:1) (2AGPEAT141)
   2-Acyl-sn-glycero-3-phosphoethanolamine (n-C14:1) + ATP + Tetradecenoate (n-C14:1) -> AMP + Phosphatidylethanolamine (ditetradec-7-enoyl, n-C14:1) + Diphosphate  (cytosol)

27. Acyl-(acyl carrier protein):phosphate acyltransferase (C16:0) (ACPPAT160)
   H+ + Palmitoyl-ACP (n-C16:0ACP) + Phosphate -> Acyl carrier protein + Hexadecanoyl-phosphate (n-C16:0)  (cytosol)
   Genes: WP_043765615.1 or (WP_043765615.1 and WP_043765677.1)

28. Acyl-phosphate:glycerol-3-phosphate acyltransferase (C16:0) (APG3PAT160)
   Glycerol 3-phosphate + Hexadecanoyl-phosphate (n-C16:0) -> 1-hexadecanoyl-sn-glycerol 3-phosphate + H+ + Phosphate  (cytosol)
   Genes: WP_043773504.1

29. 1-hexadecanoyl-sn-glycerol 3-phosphate O-acyltransferase (n-C16:0) (AGPAT160), EC 2.3.1.51
   1-hexadecanoyl-sn-glycerol 3-phosphate + Palmitoyl-ACP (n-C16:0ACP) -> Acyl carrier protein + 1,2-dihexadecanoyl-sn-glycerol 3-phosphate  (cytosol)

30. CDP-diacylglycerol synthetase (n-C16:0) (DASYN160), EC 2.7.7.41
   CTP + H+ + 1,2-dihexadecanoyl-sn-glycerol 3-phosphate -> CDP-1,2-dihexadecanoylglycerol + Diphosphate  (cytosol)
   Genes: WP_043765807.1

31. Phosphatidylglycerol synthase (n-C16:0) (PGSA160), EC 2.7.8.5
   CDP-1,2-dihexadecanoylglycerol + Glycerol 3-phosphate -> CMP + H+ + Phosphatidylglycerophosphate (dihexadecanoyl, n-C16:0)  (cytosol)
   Genes: WP_043774568.1

32. Phosphatidylglycerol phosphate phosphatase (n-C16:0) (PGPP160), EC 3.1.3.27
   H2O + Phosphatidylglycerophosphate (dihexadecanoyl, n-C16:0) -> Phosphatidylglycerol (dihexadecanoyl, n-C16:0) + Phosphate  (cytosol)
   Genes: WP_043774052.1

33. Phosphatidylserine syntase (n-C16:0) (PSSA160), EC 2.7.8.8
   CDP-1,2-dihexadecanoylglycerol + L-Serine -> CMP + H+ + Phosphatidylserine (dihexadecanoyl, n-C16:0)  (cytosol)
   Genes: WP_084615234.1

34. Phosphatidylserine decarboxylase (n-C16:0) (PSD160), EC 4.1.1.65
   H+ + Phosphatidylserine (dihexadecanoyl, n-C16:0) -> CO2 + Phosphatidylethanolamine (dihexadecanoyl, n-C16:0)  (cytosol)
   Genes: WP_043766703.1

35. Acylphosphatase (C16:0) (APH160)
   H2O + Hexadecanoyl-phosphate (n-C16:0) -> 2 H+ + Hexadecanoate (n-C16:0) + Phosphate  (cytosol)
   Genes: WP_043774171.1

36. Acyl-(acyl carrier protein):phosphate acyltransferase (C16:1) (ACPPAT161)
   H+ + Cis-hexadec-9-enoyl-[acyl-carrier protein] (n-C16:1) + Phosphate -> Acyl carrier protein + Hexadecanoyl-phosphate (n-C16:1)  (cytosol)
   Genes: WP_043765615.1 or (WP_043765615.1 and WP_043765677.1)

37. Acyl-phosphate:glycerol-3-phosphate acyltransferase (C16:1) (APG3PAT161)
   Glycerol 3-phosphate + Hexadecanoyl-phosphate (n-C16:1) -> 1-hexadec-9-enoyl-sn-glycerol 3-phosphate + H+ + Phosphate  (cytosol)
   Genes: WP_043773504.1

38. 1-hexadec-7-enoyl-sn-glycerol 3-phosphate O-acyltransferase (n-C16:1) (AGPAT161), EC 2.3.1.51
   1-hexadec-9-enoyl-sn-glycerol 3-phosphate + Cis-hexadec-9-enoyl-[acyl-carrier protein] (n-C16:1) -> Acyl carrier protein + 1,2-dihexadec-9-enoyl-sn-glycerol 3-phosphate  (cytosol)

39. CDP-diacylglycerol synthetase (n-C16:1) (DASYN161), EC 2.7.7.41
   CTP + H+ + 1,2-dihexadec-9-enoyl-sn-glycerol 3-phosphate -> CDP-1,2-dihexadec-9-enoylglycerol + Diphosphate  (cytosol)
   Genes: WP_043765807.1

40. Phosphatidylglycerol synthase (n-C16:1) (PGSA161), EC 2.7.8.5
   CDP-1,2-dihexadec-9-enoylglycerol + Glycerol 3-phosphate -> CMP + H+ + Phosphatidylglycerophosphate (dihexadec-9-enoyl, n-C16:1)  (cytosol)
   Genes: WP_043774568.1

41. Phosphatidylglycerol phosphate phosphatase (n-C16:1) (PGPP161), EC 3.1.3.27
   H2O + Phosphatidylglycerophosphate (dihexadec-9-enoyl, n-C16:1) -> Phosphatidylglycerol (dihexadec-9-enoyl, n-C16:1) + Phosphate  (cytosol)
   Genes: WP_043774052.1

42. Phosphatidylserine syntase (n-C16:1) (PSSA161), EC 2.7.8.8
   CDP-1,2-dihexadec-9-enoylglycerol + L-Serine -> CMP + H+ + Phosphatidylserine (dihexadec-9-enoyl, n-C16:1)  (cytosol)
   Genes: WP_084615234.1

43. Phosphatidylserine decarboxylase (n-C16:1) (PSD161), EC 4.1.1.65
   H+ + Phosphatidylserine (dihexadec-9-enoyl, n-C16:1) -> CO2 + Phosphatidylethanolamine (dihexadec-9enoyl, n-C16:1)  (cytosol)

44. Acylphosphatase (C16:1) (APH161)
   H2O + Hexadecanoyl-phosphate (n-C16:1) -> 2 H+ + Hexadecenoate (n-C16:1) + Phosphate  (cytosol)
   Genes: WP_043774171.1

45. Acyl-(acyl carrier protein):phosphate acyltransferase (C18:0) (ACPPAT180)
   H+ + Octadecanoyl-ACP (n-C18:0ACP) + Phosphate -> Acyl carrier protein + Octadecanoyl-phosphate (n-C18:0)  (cytosol)
   Genes: WP_043765615.1 or (WP_043765615.1 and WP_043765677.1)

46. Acyl-phosphate:glycerol-3-phosphate acyltransferase (C18:0) (APG3PAT180)
   Glycerol 3-phosphate + Octadecanoyl-phosphate (n-C18:0) -> 1-octadecanoyl-sn-glycerol 3-phosphate + H+ + Phosphate  (cytosol)
   Genes: WP_043773504.1

47. 1-octadecanoyl-sn-glycerol 3-phosphate O-acyltransferase (n-C18:0) (AGPAT180), EC 2.3.1.51
   1-octadecanoyl-sn-glycerol 3-phosphate + Octadecanoyl-ACP (n-C18:0ACP) -> Acyl carrier protein + 1,2-dioctadecanoyl-sn-glycerol 3-phosphate  (cytosol)

48. CDP-diacylglycerol synthetase (n-C18:0) (DASYN180), EC 2.7.7.41
   CTP + H+ + 1,2-dioctadecanoyl-sn-glycerol 3-phosphate -> CDP-1,2-dioctadecanoylglycerol + Diphosphate  (cytosol)
   Genes: WP_043765807.1

49. Phosphatidylglycerol synthase (n-C18:0) (PGSA180), EC 2.7.8.5
   CDP-1,2-dioctadecanoylglycerol + Glycerol 3-phosphate -> CMP + H+ + Phosphatidylglycerophosphate (dioctadecanoyl, n-C18:0)  (cytosol)
   Genes: WP_043774568.1

50. Phosphatidylglycerol phosphate phosphatase (n-C18:0) (PGPP180), EC 3.1.3.27
   H2O + Phosphatidylglycerophosphate (dioctadecanoyl, n-C18:0) -> Phosphatidylglycerol (dioctadecanoyl, n-C18:0) + Phosphate  (cytosol)
   Genes: WP_043774052.1

51. Phosphatidylserine syntase (n-C18:0) (PSSA180), EC 2.7.8.8
   CDP-1,2-dioctadecanoylglycerol + L-Serine -> CMP + H+ + Phosphatidylserine (dioctadecanoyl, n-C18:0)  (cytosol)
   Genes: WP_084615234.1

52. Phosphatidylserine decarboxylase (n-C18:0) (PSD180), EC 4.1.1.65
   H+ + Phosphatidylserine (dioctadecanoyl, n-C18:0) -> CO2 + Phosphatidylethanolamine (dioctadecanoyl, n-C18:0)  (cytosol)
   Genes: WP_043766703.1

53. Acylphosphatase (C18:0) (APH180)
   H2O + Octadecanoyl-phosphate (n-C18:0) -> 2 H+ + Octadecanoate (n-C18:0) + Phosphate  (cytosol)
   Genes: WP_043774171.1

54. Acyl-(acyl carrier protein):phosphate acyltransferase (C18:1) (ACPPAT181)
   H+ + Cis-octadec-11-enoyl-[acyl-carrier protein] (n-C18:1) + Phosphate -> Acyl carrier protein + Octadecanoyl-phosphate (n-C18:1)  (cytosol)
   Genes: WP_043765615.1 or (WP_043765615.1 and WP_043765677.1)

55. Acyl-phosphate:glycerol-3-phosphate acyltransferase (C18:1) (APG3PAT181)
   Glycerol 3-phosphate + Octadecanoyl-phosphate (n-C18:1) -> 1-octadec-11-enoyl-sn-glycerol 3-phosphate + H+ + Phosphate  (cytosol)
   Genes: WP_043773504.1

56. 1-octadec-7-enoyl-sn-glycerol 3-phosphate O-acyltransferase (n-C18:1) (AGPAT181), EC 2.3.1.51
   1-octadec-11-enoyl-sn-glycerol 3-phosphate + Cis-octadec-11-enoyl-[acyl-carrier protein] (n-C18:1) -> Acyl carrier protein + 1,2-dioctadec-11-enoyl-sn-glycerol 3-phosphate  (cytosol)

57. CDP-diacylglycerol synthetase (n-C18:1) (DASYN181), EC 2.7.7.41
   CTP + H+ + 1,2-dioctadec-11-enoyl-sn-glycerol 3-phosphate -> CDP-1,2-dioctadec-11-enoylglycerol + Diphosphate  (cytosol)
   Genes: WP_043765807.1

58. Phosphatidylglycerol synthase (n-C18:1) (PGSA181), EC 2.7.8.5
   CDP-1,2-dioctadec-11-enoylglycerol + Glycerol 3-phosphate -> CMP + H+ + Phosphatidylglycerophosphate (dioctadec-11-enoyl, n-C18:1)  (cytosol)
   Genes: WP_043774568.1

59. Phosphatidylglycerol phosphate phosphatase (n-C18:1) (PGPP181), EC 3.1.3.27
   H2O + Phosphatidylglycerophosphate (dioctadec-11-enoyl, n-C18:1) -> Phosphatidylglycerol (dioctadec-11-enoyl, n-C18:1) + Phosphate  (cytosol)
   Genes: WP_043774052.1

60. Phosphatidylserine syntase (n-C18:1) (PSSA181), EC 2.7.8.8
   CDP-1,2-dioctadec-11-enoylglycerol + L-Serine -> CMP + H+ + Phosphatidylserine (dioctadec-11-enoyl, n-C18:1)  (cytosol)
   Genes: WP_084615234.1

61. Phosphatidylserine decarboxylase (n-C18:1) (PSD181), EC 4.1.1.65
   H+ + Phosphatidylserine (dioctadec-11-enoyl, n-C18:1) -> CO2 + Phosphatidylethanolamine (dioctadec-11-enoyl, n-C18:1)  (cytosol)

62. Acylphosphatase (C18:1) (APH181)
   H2O + Octadecanoyl-phosphate (n-C18:1) -> 2 H+ + Octadecenoate (n-C18:1) + Phosphate  (cytosol)
   Genes: WP_043774171.1

63. Diacylglycerol kinase (n-C18:0) (DAGK180)
   1,2-Diacyl-sn-glycerol (dioctadecanoyl, n-C18:0) + ATP -> ADP + H+ + 1,2-dioctadecanoyl-sn-glycerol 3-phosphate  (cytosol)
   Genes: WP_051492132.1

64. Diacylglycerol kinase (n-C18:1) (DAGK181)
   1,2-Diacyl-sn-glycerol (dioctadec-11-enoyl, n-C18:1) + ATP -> ADP + H+ + 1,2-dioctadec-11-enoyl-sn-glycerol 3-phosphate  (cytosol)
   Genes: WP_051492132.1

65. Glycerophosphodiester phosphodiesterase (Glycerophosphoglycerol) (GPDDA4), EC 3.1.4.46
   Glycerophosphoglycerol + H2O -> Glycerol + Glycerol 3-phosphate + H+  (cytosol)
   Genes: WP_043772921.1

66. Glycerol-3-phosphate acyltransferase (C12:0) (G3PAT120), EC 2.3.1.15
   Dodecanoyl-ACP (n-C12:0ACP) + Glycerol 3-phosphate -> 1-dodecanoyl-sn-glycerol 3-phosphate + Acyl carrier protein  (cytosol)
   Genes: WP_043765615.1 or WP_084615265.1 or (WP_043765677.1 and WP_084615265.1)

67. Glycerol-3-phosphate acyltransferase (C14:0) (G3PAT140), EC 2.3.1.15
   Glycerol 3-phosphate + Myristoyl-ACP (n-C14:0ACP) -> 1-tetradecanoyl-sn-glycerol 3-phosphate + Acyl carrier protein  (cytosol)
   Genes: WP_043765615.1 or WP_084615265.1 or (WP_043765677.1 and WP_084615265.1)

68. Glycerol-3-phosphate acyltransferase (C14:1) (G3PAT141), EC 2.3.1.15
   Glycerol 3-phosphate + Cis-tetradec-7-enoyl-[acyl-carrier protein] (n-C14:1) -> 1-tetradec-7-enoyl-sn-glycerol 3-phosphate + Acyl carrier protein  (cytosol)
   Genes: WP_084615265.1 or (WP_043765677.1 and WP_084615265.1)

69. Glycerol-3-phosphate acyltransferase (C16:0) (G3PAT160), EC 2.3.1.15
   Glycerol 3-phosphate + Palmitoyl-ACP (n-C16:0ACP) -> 1-hexadecanoyl-sn-glycerol 3-phosphate + Acyl carrier protein  (cytosol)
   Genes: WP_043765615.1 or WP_084615265.1 or (WP_043765677.1 and WP_084615265.1)

70. Glycerol-3-phosphate acyltransferase (C16:1) (G3PAT161), EC 2.3.1.15
   Glycerol 3-phosphate + Cis-hexadec-9-enoyl-[acyl-carrier protein] (n-C16:1) -> 1-hexadec-9-enoyl-sn-glycerol 3-phosphate + Acyl carrier protein  (cytosol)
   Genes: WP_043765615.1 or WP_084615265.1 or (WP_043765677.1 and WP_084615265.1)

71. Glycerol-3-phosphate acyltransferase (C18:0) (G3PAT180), EC 2.3.1.15
   Glycerol 3-phosphate + Octadecanoyl-ACP (n-C18:0ACP) -> 1-octadecanoyl-sn-glycerol 3-phosphate + Acyl carrier protein  (cytosol)
   Genes: WP_043765615.1 or WP_084615265.1 or (WP_043765677.1 and WP_084615265.1)

72. Glycerol-3-phosphate acyltransferase (C18:1) (G3PAT181), EC 2.3.1.15
   Glycerol 3-phosphate + Cis-octadec-11-enoyl-[acyl-carrier protein] (n-C18:1) -> 1-octadec-11-enoyl-sn-glycerol 3-phosphate + Acyl carrier protein  (cytosol)
   Genes: WP_043765615.1 or WP_084615265.1 or (WP_043765677.1 and WP_084615265.1)

73. Glycerol-3-phosphate dehydrogenase (NAD) (G3PD1), EC 1.1.1.94
   Glycerol 3-phosphate + NAD+ <-> Dihydroxyacetone phosphate + H+ + NADH  (cytosol)
   Genes: WP_043769153.1 or WP_084615288.1

74. Glycerol-3-phosphate dehydrogenase (NADP) (G3PD2_1), EC 1.1.1.94
   Dihydroxyacetone phosphate + H+ + NADPH -> Glycerol 3-phosphate + NADP+  (cytosol)
   Genes: WP_084615288.1

75. Lysophospholipase L2 (2-acylglycerophosphoethanolamine, n-C16:0) (LPLIPAL2E160), EC 3.1.1.5
   2-Acyl-sn-glycero-3-phosphoethanolamine (n-C16:0) + H2O -> Sn-Glycero-3-phosphoethanolamine + H+ + Hexadecanoate (n-C16:0)  (cytosol)
   Genes: WP_043766923.1 or WP_043769426.1

76. Glycerophosphodiester phosphodiesterase (Glycerophosphoethanolamine) (GPDDA2), EC 3.1.4.46
   Sn-Glycero-3-phosphoethanolamine + H2O -> Ethanolamine + Glycerol 3-phosphate + H+  (cytosol)
   Genes: WP_043772921.1

77. Lysophospholipase L2 (2-acylglycerophosphoethanolamine, n-C16:1) (LPLIPAL2E161)
   2-Acyl-sn-glycero-3-phosphoethanolamine (n-C16:1) + H2O -> Sn-Glycero-3-phosphoethanolamine + H+ + Hexadecenoate (n-C16:1)  (cytosol)
   Genes: WP_043769426.1

78. Lysophospholipase L2 (2-acylglycerophosphoethanolamine, n-C18:0) (LPLIPAL2E180), EC 3.1.1.5
   2-Acyl-sn-glycero-3-phosphoethanolamine (n-C18:0) + H2O -> Sn-Glycero-3-phosphoethanolamine + H+ + Octadecanoate (n-C18:0)  (cytosol)
   Genes: WP_043766923.1 or WP_043769426.1

79. Phosphatidylglycerol phosphate phosphatase (periplasm, n-C14:0) (PGPP120pp), EC 3.1.3.27
   H2O + Phosphatidylglycerophosphate (didodecanoyl, n-C12:0) -> Phosphatidylglycerol (didodecanoyl, n-C12:0) + Phosphate  (periplasm)
   Genes: WP_043774052.1

80. Cardiolipin synthase (periplasmic, n-C12:0) (CLPNS120pp)
   2 Phosphatidylglycerol (didodecanoyl, n-C12:0) <-> Cardiolipin (tetradodecanoyl, n-C12:0) + Glycerol  (periplasm)
   Genes: WP_084615197.1 or WP_084615464.1

81. Cardiolipin hydrolase (periplasm, n-C12:0) (CLPNH120pp)
   Cardiolipin (tetradodecanoyl, n-C12:0) + H2O -> H+ + 1,2-didodecanoyl-sn-glycerol 3-phosphate + Phosphatidylglycerol (didodecanoyl, n-C12:0)  (periplasm)

82. Phospholipase A2 (phosphatidate, n-C12:0) (periplasm) (PLIPA2A120pp), EC 3.1.1.4
   H2O + 1,2-didodecanoyl-sn-glycerol 3-phosphate -> 1-dodecanoyl-sn-glycerol 3-phosphate + Dodecanoate (n-C12:0) + H+  (periplasm)

83. Lysophospholipase L1 (2-acylglycerophosphotidate, n-C12:0) (periplasm) (LPLIPAL1A120pp), EC 3.1.1.5
   1-dodecanoyl-sn-glycerol 3-phosphate + H2O -> Dodecanoate (n-C12:0) + Glycerol 3-phosphate + H+  (periplasm)
   Genes: WP_051491816.1

84. Cardiolipin synthase (periplasmic, n-C14:0) (CLPNS140pp)
   2 Phosphatidylglycerol (ditetradecanoyl, n-C14:0) <-> Cardiolipin (tetratetradecanoyl, n-C14:0) + Glycerol  (periplasm)
   Genes: WP_084615197.1

85. Cardiolipin hydrolase (periplasm, n-C14:0) (CLPNH140pp)
   Cardiolipin (tetratetradecanoyl, n-C14:0) + H2O -> H+ + 1,2-ditetradecanoyl-sn-glycerol 3-phosphate + Phosphatidylglycerol (ditetradecanoyl, n-C14:0)  (periplasm)

86. Phospholipase A2 (phosphatidate, n-C14:0) (periplasm) (PLIPA2A140pp), EC 3.1.1.4
   H2O + 1,2-ditetradecanoyl-sn-glycerol 3-phosphate -> 1-tetradecanoyl-sn-glycerol 3-phosphate + H+ + Tetradecanoate (n-C14:0)  (periplasm)

87. Lysophospholipase L1 (2-acylglycerophosphotidate, n-C14:0) (periplasm) (LPLIPAL1A140pp), EC 3.1.1.5
   1-tetradecanoyl-sn-glycerol 3-phosphate + H2O -> Glycerol 3-phosphate + H+ + Tetradecanoate (n-C14:0)  (periplasm)
   Genes: WP_051491816.1

88. Phospholipase A2 (phosphatidylglycerol, n-C14:0) (periplasm) (PLIPA2G140pp)
   H2O + Phosphatidylglycerol (ditetradecanoyl, n-C14:0) -> 1-Acyl-sn-glycero-3-phosphoglycerol (n-C14:0) + H+ + Tetradecanoate (n-C14:0)  (periplasm)

89. Lysophospholipase L1 (2-acylglycerophosphoglycerol, n-C14:0) (periplasm) (LPLIPAL1G140pp)
   1-Acyl-sn-glycero-3-phosphoglycerol (n-C14:0) + H2O -> Glycerophosphoglycerol + H+ + Tetradecanoate (n-C14:0)  (periplasm)
   Genes: WP_051491816.1

90. Cardiolipin synthase (periplasmic, n-C14:1) (CLPNS141pp)
   2 Phosphatidylglycerol (ditetradec-7-enoyl, n-C14:1) <-> Cardiolipin (tetratetradec-7-enoyl, n-C14:1) + Glycerol  (periplasm)
   Genes: WP_084615197.1

91. Cardiolipin hydrolase (periplasm, n-C14:1) (CLPNH141pp)
   Cardiolipin (tetratetradec-7-enoyl, n-C14:1) + H2O -> H+ + 1,2-ditetradec-7-enoyl-sn-glycerol 3-phosphate + Phosphatidylglycerol (ditetradec-7-enoyl, n-C14:1)  (periplasm)

92. Phospholipase A2 (phosphatidate, n-C14:1) (periplasm) (PLIPA2A141pp), EC 3.1.1.4
   H2O + 1,2-ditetradec-7-enoyl-sn-glycerol 3-phosphate -> 1-tetradec-7-enoyl-sn-glycerol 3-phosphate + H+ + Tetradecenoate (n-C14:1)  (periplasm)

93. Lysophospholipase L1 (2-acylglycerophosphotidate, n-C14:1) (periplasm) (LPLIPAL1A141pp), EC 3.1.1.5
   1-tetradec-7-enoyl-sn-glycerol 3-phosphate + H2O -> Glycerol 3-phosphate + H+ + Tetradecenoate (n-C14:1)  (periplasm)
   Genes: WP_051491816.1

94. Cardiolipin synthase (periplasmic, n-C16:0) (CLPNS160pp)
   2 Phosphatidylglycerol (dihexadecanoyl, n-C16:0) <-> Cardiolipin (tetrahexadecanoyl, n-C16:0) + Glycerol  (periplasm)
   Genes: WP_084615197.1 or WP_084615464.1

95. Cardiolipin hydrolase (periplasm, n-C16:0) (CLPNH160pp)
   Cardiolipin (tetrahexadecanoyl, n-C16:0) + H2O -> H+ + 1,2-dihexadecanoyl-sn-glycerol 3-phosphate + Phosphatidylglycerol (dihexadecanoyl, n-C16:0)  (periplasm)

96. Phospholipase A2 (phosphatidate, n-C16:0) (periplasm) (PLIPA2A160pp), EC 3.1.1.4
   H2O + 1,2-dihexadecanoyl-sn-glycerol 3-phosphate -> 1-hexadecanoyl-sn-glycerol 3-phosphate + H+ + Hexadecanoate (n-C16:0)  (periplasm)

97. Lysophospholipase L1 (2-acylglycerophosphotidate, n-C16:0) (periplasm) (LPLIPAL1A160pp), EC 3.1.1.5
   1-hexadecanoyl-sn-glycerol 3-phosphate + H2O -> Glycerol 3-phosphate + H+ + Hexadecanoate (n-C16:0)  (periplasm)
   Genes: WP_051491816.1

98. Cardiolipin synthase (periplasmic, n-C16:1) (CLPNS161pp)
   2 Phosphatidylglycerol (dihexadec-9-enoyl, n-C16:1) <-> Cardiolipin (tetrahexadec-9-enoyl, n-C16:1) + Glycerol  (periplasm)
   Genes: WP_084615197.1 or WP_084615464.1

99. Cardiolipin hydrolase (periplasm, n-C16:1) (CLPNH161pp)
   Cardiolipin (tetrahexadec-9-enoyl, n-C16:1) + H2O -> H+ + 1,2-dihexadec-9-enoyl-sn-glycerol 3-phosphate + Phosphatidylglycerol (dihexadec-9-enoyl, n-C16:1)  (periplasm)

100. Phospholipase A2 (phosphatidate, n-C16:1) (periplasm) (PLIPA2A161pp)
   H2O + 1,2-dihexadec-9-enoyl-sn-glycerol 3-phosphate -> 1-hexadec-9-enoyl-sn-glycerol 3-phosphate + H+ + Hexadecenoate (n-C16:1)  (periplasm)

101. Lysophospholipase L1 (2-acylglycerophosphotidate, n-C16:1) (periplasm) (LPLIPAL1A161pp)
   1-hexadec-9-enoyl-sn-glycerol 3-phosphate + H2O -> Glycerol 3-phosphate + H+ + Hexadecenoate (n-C16:1)  (periplasm)
   Genes: WP_051491816.1

102. Cardiolipin synthase (periplasmic, n-C18:0) (CLPNS180pp)
   2 Phosphatidylglycerol (dioctadecanoyl, n-C18:0) <-> Cardiolipin (tetraoctadecanoyl, n-C18:0) + Glycerol  (periplasm)
   Genes: WP_084615197.1 or WP_084615464.1

103. Cardiolipin hydrolase (periplasm, n-C18:0) (CLPNH180pp)
   Cardiolipin (tetraoctadecanoyl, n-C18:0) + H2O -> H+ + 1,2-dioctadecanoyl-sn-glycerol 3-phosphate + Phosphatidylglycerol (dioctadecanoyl, n-C18:0)  (periplasm)

104. Phosphatidate phosphatase (periplasmic, n-C18:0) (PAPA180pp)
   H2O + 1,2-dioctadecanoyl-sn-glycerol 3-phosphate -> 1,2-Diacyl-sn-glycerol (dioctadecanoyl, n-C18:0) + Phosphate  (periplasm)

105. Phospholipase A2 (phosphatidate, n-C18:0) (periplasm) (PLIPA2A180pp), EC 3.1.1.4
   H2O + 1,2-dioctadecanoyl-sn-glycerol 3-phosphate -> 1-octadecanoyl-sn-glycerol 3-phosphate + H+ + Octadecanoate (n-C18:0)  (periplasm)

106. Lysophospholipase L1 (2-acylglycerophosphotidate, n-C18:0) (periplasm) (LPLIPAL1A180pp), EC 3.1.1.5
   1-octadecanoyl-sn-glycerol 3-phosphate + H2O -> Glycerol 3-phosphate + H+ + Octadecanoate (n-C18:0)  (periplasm)
   Genes: WP_051491816.1

107. Cardiolipin synthase (periplasmic, n-C18:1) (CLPNS181pp)
   2 Phosphatidylglycerol (dioctadec-11-enoyl, n-C18:1) <-> Cardiolipin (tetraoctadec-11-enoyl, n-C18:1) + Glycerol  (periplasm)
   Genes: WP_084615197.1 or WP_084615464.1

108. Cardiolipin hydrolase (periplasm, n-C18:1) (CLPNH181pp)
   Cardiolipin (tetraoctadec-11-enoyl, n-C18:1) + H2O -> H+ + 1,2-dioctadec-11-enoyl-sn-glycerol 3-phosphate + Phosphatidylglycerol (dioctadec-11-enoyl, n-C18:1)  (periplasm)

109. Phosphatidate phosphatase (periplasmic, n-C18:1) (PAPA181pp)
   H2O + 1,2-dioctadec-11-enoyl-sn-glycerol 3-phosphate -> 1,2-Diacyl-sn-glycerol (dioctadec-11-enoyl, n-C18:1) + Phosphate  (periplasm)

110. Phospholipase A2 (phosphatidate, n-C18:1) (periplasm) (PLIPA2A181pp)
   H2O + 1,2-dioctadec-11-enoyl-sn-glycerol 3-phosphate -> 1-octadec-11-enoyl-sn-glycerol 3-phosphate + H+ + Octadecenoate (n-C18:1)  (periplasm)

111. Lysophospholipase L1 (2-acylglycerophosphotidate, n-C18:1) (periplasm) (LPLIPAL1A181pp)
   1-octadec-11-enoyl-sn-glycerol 3-phosphate + H2O -> Glycerol 3-phosphate + H+ + Octadecenoate (n-C18:1)  (periplasm)
   Genes: WP_051491816.1

112. Phosphatidylglycerol phosphate phosphatase (periplasm, n-C14:0) (PGPP140pp)
   H2O + Phosphatidylglycerophosphate (ditetradecanoyl, n-C14:0) -> Phosphatidylglycerol (ditetradecanoyl, n-C14:0) + Phosphate  (periplasm)
   Genes: WP_043774052.1

113. Phosphatidylglycerol phosphate phosphatase (periplasm, n-C14:1) (PGPP141pp)
   H2O + Phosphatidylglycerophosphate (ditetradec-7-enoyl, n-C14:1) -> Phosphatidylglycerol (ditetradec-7-enoyl, n-C14:1) + Phosphate  (periplasm)
   Genes: WP_043774052.1

114. Phosphatidylglycerol phosphate phosphatase (periplasm, n-C16:0) (PGPP160pp), EC 3.1.3.27
   H2O + Phosphatidylglycerophosphate (dihexadecanoyl, n-C16:0) -> Phosphatidylglycerol (dihexadecanoyl, n-C16:0) + Phosphate  (periplasm)
   Genes: WP_043774052.1

115. Phosphatidylglycerol phosphate phosphatase (periplasm, n-C16:1) (PGPP161pp), EC 3.1.3.27
   H2O + Phosphatidylglycerophosphate (dihexadec-9-enoyl, n-C16:1) -> Phosphatidylglycerol (dihexadec-9-enoyl, n-C16:1) + Phosphate  (periplasm)
   Genes: WP_043774052.1

116. Phosphatidylglycerol phosphate phosphatase (periplasm, n-C18:0) (PGPP180pp), EC 3.1.3.27
   H2O + Phosphatidylglycerophosphate (dioctadecanoyl, n-C18:0) -> Phosphatidylglycerol (dioctadecanoyl, n-C18:0) + Phosphate  (periplasm)
   Genes: WP_043774052.1

117. Phosphatidylglycerol phosphate phosphatase (periplasm, n-C18:1) (PGPP181pp), EC 3.1.3.27
   H2O + Phosphatidylglycerophosphate (dioctadec-11-enoyl, n-C18:1) -> Phosphatidylglycerol (dioctadec-11-enoyl, n-C18:1) + Phosphate  (periplasm)
   Genes: WP_043774052.1

118. Phospholipase A1 (phosphatidylethanolamine, n-C14:1) (periplasm) (PLIPA1E141pp)
   H2O + Phosphatidylethanolamine (ditetradec-7-enoyl, n-C14:1) -> 2-Acyl-sn-glycero-3-phosphoethanolamine (n-C14:1) + H+ + Tetradecenoate (n-C14:1)  (periplasm)

119. Phospholipase A1 (phosphatidylethanolamine, n-C16:1) (periplasm) (PLIPA1E161pp)
   H2O + Phosphatidylethanolamine (dihexadec-9enoyl, n-C16:1) -> 2-Acyl-sn-glycero-3-phosphoethanolamine (n-C16:1) + H+ + Hexadecenoate (n-C16:1)  (periplasm)

120. Phospholipase A1 (phosphatidylethanolamine, n-C18:0) (periplasm) (PLIPA1E180pp), EC 3.1.1.32
   H2O + Phosphatidylethanolamine (dioctadecanoyl, n-C18:0) -> 2-Acyl-sn-glycero-3-phosphoethanolamine (n-C18:0) + H+ + Octadecanoate (n-C18:0)  (periplasm)

121. Phospholipase A2 (phosphatidylethanolamine, n-C12:0) (periplasm) (PLIPA2E120pp)
   H2O + Phosphatidylethanolamine (didodecanoyl, n-C12:0) -> 1-Acyl-sn-glycero-3-phosphoethanolamine (n-C12:0) + Dodecanoate (n-C12:0) + H+  (periplasm)

122. Lysophospholipase L1 (2-acylglycerophosphoethanolamine, n-C12:0) (periplasm) (LPLIPAL1E120pp)
   1-Acyl-sn-glycero-3-phosphoethanolamine (n-C12:0) + H2O -> Dodecanoate (n-C12:0) + Sn-Glycero-3-phosphoethanolamine + H+  (periplasm)
   Genes: WP_051491816.1

123. Phospholipase A2 (phosphatidylethanolamine, n-C14:0) (periplasm) (PLIPA2E140pp)
   H2O + Phosphatidylethanolamine (ditetradecanoyl, n-C14:0) -> 1-Acyl-sn-glycero-3-phosphoethanolamine (n-C14:0) + H+ + Tetradecanoate (n-C14:0)  (periplasm)

124. Lysophospholipase L1 (2-acylglycerophosphoethanolamine, n-C14:0) (periplasm) (LPLIPAL1E140pp)
   1-Acyl-sn-glycero-3-phosphoethanolamine (n-C14:0) + H2O -> Sn-Glycero-3-phosphoethanolamine + H+ + Tetradecanoate (n-C14:0)  (periplasm)
   Genes: WP_051491816.1

125. Phospholipase A2 (phosphatidylethanolamine, n-C16:0) (periplasm) (PLIPA2E160pp)
   H2O + Phosphatidylethanolamine (dihexadecanoyl, n-C16:0) -> 1-Acyl-sn-glycero-3-phosphoethanolamine (n-C16:0) + H+ + Hexadecanoate (n-C16:0)  (periplasm)

126. Lysophospholipase L1 (2-acylglycerophosphoethanolamine, n-C16:0) (periplasm) (LPLIPAL1E160pp)
   1-Acyl-sn-glycero-3-phosphoethanolamine (n-C16:0) + H2O -> Sn-Glycero-3-phosphoethanolamine + H+ + Hexadecanoate (n-C16:0)  (periplasm)
   Genes: WP_051491816.1

127. Phospholipase A2 (phosphatidylethanolamine, n-C18:1) (periplasm) (PLIPA2E181pp)
   H2O + Phosphatidylethanolamine (dioctadec-11-enoyl, n-C18:1) -> 1-Acyl-sn-glycero-3-phosphoethanolamine (n-C18:1) + H+ + Octadecenoate (n-C18:1)  (periplasm)

128. Lysophospholipase L1 (2-acylglycerophosphoethanolamine, n-C18:1) (periplasm) (LPLIPAL1E181pp)
   1-Acyl-sn-glycero-3-phosphoethanolamine (n-C18:1) + H2O -> Sn-Glycero-3-phosphoethanolamine + H+ + Octadecenoate (n-C18:1)  (periplasm)
   Genes: WP_051491816.1